Lipid metabolism > lipid trafficking > endoplasmic reticulum-plastid lipid transfer > TGD lipid importer complex > substrate binding component TGD2
Salvia bowleyana, MapMan bin assignment (PLAZA 5.0)

Identifier: 5.8.2.2.2
Parent bin: Lipid metabolism > lipid trafficking > endoplasmic reticulum-plastid lipid transfer > TGD lipid importer complex

Genes assigned to this bin (1):
- SalBow5G0693
